2666100.4 (emmamglass/PATHGENN): Phenylalanine metabolism
Organism: Neisseria brasiliensis
12 reactions and 14 genes.
The model file names no subsystems; reactions are grouped by the subsystem or pathway that their identifiers have in BiGG, VMH, KEGG or MetaCyc, so a group may be only a fragment of its pathway.
Identifiers like nbl:GJV52_12130 are KEGG genes, often of other species, which seem to stand in for this genome's matching genes.

reaction | equation | compartment | EC | gene rule | PMID
N-Benzoylglycine amidohydrolase | Hippurate + H2O <=> Glycine + Benzoate | cytosol | 3.5.1.32 | nbl:GJV52_12130 | -
2,3-Dehydroadipyl-Coa Hydratase | (3S)-3-Hydroxyadipyl-CoA <=> 5-Carboxy-2-pentenoyl-CoA + H2O | cytosol | 4.2.1.17 | dex:HWD60_13890 | -
2-phenylacetamide amidohydrolase | 2-Phenylacetamide + H2O + H+ <=> PACT + NH3 | cytosol | 3.5.1.4 | lagg:B0E33_10030 or vei:Veis_0353 | -
Phenylacetate-Coa Ligase | ATP + CoA + PACT => PPi + AMP + 2 H+ + Phenylacetyl-CoA | cytosol | 6.2.1.30 | dwd:DSCW_47150 or dba:Dbac_1405 | -
phenylacetyl-CoA:quinone oxidoreductase | Phenylacetyl-CoA + H2O + 2 Chinone <=> Phenylglyoxylyl-CoA + 2 Quinol | cytosol | 1.17.5.1 | tmz:Tmz1t_0200 | -
phenylglyoxylyl-CoA hydrolase | H2O + Phenylglyoxylyl-CoA => Benzoylformate + CoA + H+ | cytosol | 3.1.2.25 | tmz:Tmz1t_0200 | -
Phenylacetyl-Coa:Oxygen Oxidoreductase (1,2-Epoxidizing) | NADPH + O2 + H+ + Phenylacetyl-CoA => 2-(1,2-Epoxy-1,2-dihydrophenyl)acetyl-CoA + H2O + NADP | cytosol | 1.14.13.149 | izh:FEM41_18570 | -
Phenylalanine Transaminase | L-Glutamate + Phenylpyruvate <=> 2-Oxoglutarate + L-Phenylalanine | cytosol | 2.6.1.1, 2.6.1.5, 2.6.1.57 | nbl:GJV52_01770 or nbl:GJV52_08845 or nbl:GJV52_01845 | -
Phenylpyruvate Dioxygenase | O2 + Phenylpyruvate => 2-Hydroxyphenylacetate + CO2 | cytosol | 1.13.11.27 | nbl:GJV52_09170 | -
Caffeoyl-CoA O-methyltransferase | Caffeoyl-CoA + S-Adenosyl-L-methionine <=> S-Adenosyl-homocysteine + H+ + Feruloyl-CoA | cytosol | 2.1.1.104 | npu:Npun_R3683 | -
trans-feruloyl-CoA hydro-lyase | Feruloyl-CoA + H2O <=> 4-Hydroxy-3-methoxyphenyl-beta-hydroxypropionyl-CoA | cytosol | 4.2.1.101 | nbl:GJV52_02875 | -
3-Hydroxy-3-(4-Hydroxy-3-Methoxyphenyl)Propionyl-Coa:Vanillin Lyase (Acetyl-Coa-Forming) | 4-Hydroxy-3-methoxyphenyl-beta-hydroxypropionyl-CoA <=> Acetyl-CoA + Vanillin | cytosol | 4.1.2.41 | nbl:GJV52_02875 | -